# Chromatin organisation > post-translational histone modification > histone acetylation > NuA4 histone acetyltransferase complex > Piccolo module

Organism: Petunia axillaris
Source: MapMan bin assignment (PLAZA 5.0)

Chromatin organisation > post-translational histone modification > histone acetylation > NuA4 histone acetyltransferase complex > Piccolo module > component EPL1 (2):
Peaxi162Scf00048g01418, Peaxi162Scf00198g01528

Chromatin organisation > post-translational histone modification > histone acetylation > NuA4 histone acetyltransferase complex > Piccolo module > component EAF6 (2):
Peaxi162Scf00543g00310, Peaxi162Scf00855g00233

Chromatin organisation > post-translational histone modification > histone acetylation > NuA4 histone acetyltransferase complex > Piccolo module > acetyltransferase component HAM (1):
Peaxi162Scf00360g00314

Chromatin organisation > post-translational histone modification > histone acetylation > NuA4 histone acetyltransferase complex > Piccolo module > methylation reader component ING1 (2):
Peaxi162Scf00047g01527 Peaxi162Scf00003g04833

Identifier: 12.3.1.1.1
Parent bin: Chromatin organisation > post-translational histone modification > histone acetylation > NuA4 histone acetyltransferase complex
Child terms with annotated genes: Chromatin organisation > post-translational histone modification > histone acetylation > NuA4 histone acetyltransferase complex > Piccolo module > component EPL1 (2); Chromatin organisation > post-translational histone modification > histone acetylation > NuA4 histone acetyltransferase complex > Piccolo module > component EAF6 (2); Chromatin organisation > post-translational histone modification > histone acetylation > NuA4 histone acetyltransferase complex > Piccolo module > acetyltransferase component HAM (1); Chromatin organisation > post-translational histone modification > histone acetylation > NuA4 histone acetyltransferase complex > Piccolo module > methylation reader component ING1 (2)
